Nucleotide Salvage Pathway in Legionella tucsonensis ATCC 49180
Subsystem of EMBL GEMs Legionella tucsonensis ATCC 49180, a genome-scale metabolic model of Legionella tucsonensis ATCC 49180. It holds 86 reactions and 51 genes.
The model file names no subsystems; reactions are grouped by the subsystem or pathway that their identifiers have in BiGG, VMH, KEGG or MetaCyc, so a group may be only a fragment of its pathway.

1. Adenylate kinase (ADK1), EC 2.7.4.3
   AMP + ATP ⇌ 2 ADP  (cytosol)
   Genes: WP_058520213.1

2. Adentylate kinase (GTP) (ADK3), EC 2.7.4.4
   AMP + GTP ⇌ ADP + GDP  (cytosol)
   Genes: WP_058520213.1

3. Adenylate cyclase (ADNCYC), EC 4.6.1.1
   ATP → CAMP + Diphosphate  (cytosol)
   Genes: WP_058521647.1 or WP_083498118.1 or (WP_058520342.1 and WP_058521676.1)

4. 3',5'-cyclic-nucleotide phosphodiesterase (PDE1), EC 3.1.4.53
   CAMP + H2O → AMP + H+  (cytosol)
   Genes: WP_083498095.1

5. ADPribose diphosphatase (ADPRDP), EC 3.6.1.13
   ADPribose + H2O → AMP + 2 H+ + Alpha-D-Ribose 5-phosphate  (cytosol)
   Genes: WP_058521525.1

6. Ap4A synthetase (AP4AS), EC 2.7.7
   2 ATP + H+ → P1,P4-Bis(5'-adenosyl) tetraphosphate + Diphosphate  (cytosol)
   Genes: WP_058520616.1

7. Ap4A hydrolase (AP4AH), EC 3.6.1.41
   P1,P4-Bis(5'-adenosyl) tetraphosphate + H2O → 2 ADP + 2 H+  (cytosol)
   Genes: WP_058519494.1

8. ATP amine hydrolysis (spontaneous) (ATPHs), EC 3.5.4.18
   ATP + H+ + H2O → ITP + Ammonium  (cytosol)
   Genes: none (spontaneous)

9. Adentylate kinase (ITP) (ADK4)
   AMP + ITP ⇌ ADP + IDP  (cytosol)
   Genes: WP_058520213.1

10. Nucleoside-triphosphatase (ITP) (NTP10), EC 3.6.1.5
   H2O + ITP → H+ + IDP + Phosphate  (cytosol)
   Genes: WP_058521976.1

11. Nucleoside triphosphate pyrophosphorylase (itp) (NTPP9), EC 3.6.1.8
   H2O + ITP → H+ + IMP + Diphosphate  (cytosol)
   Genes: WP_058521842.1

12. 5'-nucleotidase (IMP) (NTD11), EC 3.1.3.5
   H2O + IMP → Inosine + Phosphate  (cytosol)
   Genes: WP_058519637.1 or WP_058520605.1

13. Purine-nucleoside phosphorylase (Inosine) (PUNP5), EC 2.4.2.15
   Inosine + Phosphate ⇌ Hypoxanthine + Alpha-D-Ribose 1-phosphate  (cytosol)
   Genes: WP_058520232.1

14. Hypoxanthine phosphoribosyltransferase (Hypoxanthine) (HXPRT), EC 2.4.2.8
   Hypoxanthine + 5-Phospho-alpha-D-ribose 1-diphosphate → IMP + Diphosphate  (cytosol)
   Genes: WP_058520344.1

15. Purine-nucleoside phosphorylase (Deoxyinosine) (PUNP6), EC 2.4.2.4
   Deoxyinosine + Phosphate ⇌ 2-Deoxy-D-ribose 1-phosphate + Hypoxanthine  (cytosol)
   Genes: WP_058520232.1

16. Deoxyuridine phosphorylase (DURIPP), EC 2.4.2.4
   Deoxyuridine + Phosphate ⇌ 2-Deoxy-D-ribose 1-phosphate + Uracil  (cytosol)
   Genes: WP_058519899.1

17. Purine-nucleoside phosphorylase (Deoxyadenosine) (PUNP2), EC 2.4.2.1
   Deoxyadenosine + Phosphate ⇌ 2-Deoxy-D-ribose 1-phosphate + Adenine  (cytosol)
   Genes: WP_058520232.1

18. Purine-nucleoside phosphorylase (Deoxyguanosine) (PUNP4), EC 2.4.2.4
   Deoxyguanosine + Phosphate ⇌ 2-Deoxy-D-ribose 1-phosphate + Guanine  (cytosol)
   Genes: WP_058520232.1

19. Thymidine phosphorylase (TMDPP), EC 2.4.2.4
   Phosphate + Thymidine ⇌ 2-Deoxy-D-ribose 1-phosphate + Thymine  (cytosol)
   Genes: WP_058519899.1

20. Guanine deaminase (GUAD), EC 3.5.4.3
   Guanine + H+ + H2O → Ammonium + Xanthine  (cytosol)
   Genes: WP_058519804.1

21. Purine-nucleoside phosphorylase (Xanthosine) (PUNP7), EC 2.4.2.1
   Phosphate + Xanthosine ⇌ Alpha-D-Ribose 1-phosphate + Xanthine  (cytosol)
   Genes: WP_058520232.1

22. Purine-nucleoside phosphorylase (Adenosine) (PUNP1), EC 2.4.2.1
   Adenosine + Phosphate ⇌ Adenine + Alpha-D-Ribose 1-phosphate  (cytosol)
   Genes: WP_058520232.1

23. Purine-nucleoside phosphorylase (Guanosine) (PUNP3), EC 2.4.2.15
   Guanosine + Phosphate ⇌ Guanine + Alpha-D-Ribose 1-phosphate  (cytosol)
   Genes: WP_058520232.1

24. Guanine phosphoribosyltransferase (GUAPRT), EC 2.4.2.8
   Guanine + 5-Phospho-alpha-D-ribose 1-diphosphate → GMP + Diphosphate  (cytosol)
   Genes: WP_058520344.1

25. Guanylate kinase (GMP:ATP) (GK1), EC 2.7.4.8
   ATP + GMP ⇌ ADP + GDP  (cytosol)
   Genes: WP_058521007.1

26. 5'-nucleotidase (GMP) (NTD9), EC 3.1.3.5
   GMP + H2O → Guanosine + Phosphate  (cytosol)
   Genes: WP_058520605.1

27. Xanthine phosphoribosyltransferase (XPPT), EC 2.4.2.8
   5-Phospho-alpha-D-ribose 1-diphosphate + Xanthine → Diphosphate + Xanthosine 5'-phosphate  (cytosol)

28. 5'-nucleotidase (XMP) (NTD10), EC 3.1.3.5
   H2O + Xanthosine 5'-phosphate → Phosphate + Xanthosine  (cytosol)
   Genes: WP_058519637.1 or WP_058520605.1

29. Uracil phosphoribosyltransferase (UPPRT), EC 2.4.2.9
   5-Phospho-alpha-D-ribose 1-diphosphate + Uracil → Diphosphate + UMP  (cytosol)
   Genes: WP_058521297.1

30. 5'-nucleotidase (UMP) (NTD2), EC 3.1.3.5
   H2O + UMP → Phosphate + Uridine  (cytosol)
   Genes: WP_058519637.1 or WP_058520349.1 or WP_058520605.1

31. Uridine kinase  ATPUridine (URIK1), EC 2.7.1.48
   ATP + Uridine → ADP + H+ + UMP  (cytosol)
   Genes: WP_058521704.1

32. UMP kinase (UMPK), EC 2.7.4.4
   ATP + UMP ⇌ ADP + UDP  (cytosol)
   Genes: WP_058520220.1 or WP_058520282.1

33. Uridine kinase (GTP:Uridine) (URIK2), EC 2.7.1.48
   GTP + Uridine → GDP + H+ + UMP  (cytosol)
   Genes: WP_058520694.1 or WP_058521704.1

34. Cytosine deaminase (CSND), EC 3.5.4.1
   Cytosine + H+ + H2O → Ammonium + Uracil  (cytosol)
   Genes: WP_058520497.1

35. Cytidylate kinase (CMP) (CYTK1), EC 2.7.4.25
   ATP + CMP ⇌ ADP + CDP  (cytosol)
   Genes: WP_058520220.1

36. Nucleoside-diphosphate kinase (ATP:CDP) (NDPK3), EC 2.7.4.6
   ATP + CDP ⇌ ADP + CTP  (cytosol)
   Genes: WP_058520213.1 or WP_058520400.1

37. Nucleoside-triphosphatase (CTP) (NTP5), EC 3.6.1.5
   CTP + H2O → CDP + H+ + Phosphate  (cytosol)
   Genes: WP_058520079.1 or WP_058521976.1

38. Ribonucleoside-diphosphate reductase (CDP) (RNDR3), EC 1.17.4.1
   CDP + Reduced thioredoxin → DCDP + H2O + Oxidized thioredoxin  (cytosol)
   Genes: WP_058459007.1 or (WP_058520165.1 and WP_058520166.1)

39. Cytidylate kinase (dCMP) (CYTK2), EC 2.7.4.25
   ATP + DCMP ⇌ ADP + DCDP  (cytosol)
   Genes: WP_058520220.1

40. Nucleoside-diphosphate kinase (ATP:dCDP) (NDPK7), EC 2.7.4.6
   ATP + DCDP ⇌ ADP + DCTP  (cytosol)
   Genes: WP_058520213.1 or WP_058520400.1

41. DCTP deaminase (DCTPD), EC 3.5.4.13
   DCTP + H+ + H2O → DUTP + Ammonium  (cytosol)
   Genes: WP_058519513.1

42. DUTP diphosphatase (DUTPDP), EC 3.6.1.23
   DUTP + H2O → DUMP + H+ + Diphosphate  (cytosol)
   Genes: WP_058521854.1

43. 5'-nucleotidase (dUMP) (NTD1), EC 3.1.3.89
   DUMP + H2O → Deoxyuridine + Phosphate  (cytosol)
   Genes: WP_058519637.1 or WP_058520349.1 or WP_058520605.1

44. Deoxyuridine kinase (ATP:Deoxyuridine) (DURIK1), EC 2.7.1.21
   ATP + Deoxyuridine → ADP + DUMP + H+  (cytosol)
   Genes: WP_058519543.1

45. Thymidylate synthase (TMDS), EC 2.1.1.45
   DUMP + 5,10-Methylenetetrahydrofolate → 7,8-Dihydrofolate + DTMP  (cytosol)
   Genes: WP_058519450.1 or WP_058521654.1

46. DTMP kinase (DTMPK), EC 2.7.4.9
   ATP + DTMP ⇌ ADP + DTDP  (cytosol)
   Genes: WP_058520202.1

47. Nucleoside-diphosphate kinase (ATP:dTDP) (NDPK4), EC 2.7.4.6
   ATP + DTDP ⇌ ADP + DTTP  (cytosol)
   Genes: WP_058520213.1 or WP_058520400.1

48. 5'-nucleotidase (dTMP) (NTD5), EC 3.1.3.89
   DTMP + H2O → Phosphate + Thymidine  (cytosol)
   Genes: WP_058519637.1 or WP_058520349.1 or WP_058520605.1

49. Thymidine kinase (ATP:thymidine) (TMDK1), EC 2.7.1.21
   ATP + Thymidine → ADP + DTMP + H+  (cytosol)
   Genes: WP_058519543.1

50. Uridylate kinase (dUMP) (URIDK2r), EC 2.7.4.9
   ATP + DUMP ⇌ ADP + DUDP  (cytosol)
   Genes: WP_058520282.1

51. Nucleoside-diphosphate kinase (ATP:dUDP) (NDPK6), EC 2.7.4.6
   ATP + DUDP ⇌ ADP + DUTP  (cytosol)
   Genes: WP_058520213.1 or WP_058520400.1

52. Nucleoside triphosphate pyrophosphorylase (dctp) (NTPP3), EC 3.6.1.65
   DCTP + H2O → DCMP + H+ + Diphosphate  (cytosol)
   Genes: WP_058521190.1

53. 5'-nucleotidase (dCMP) (NTD3), EC 3.1.3.89
   DCMP + H2O → Deoxycytidine + Phosphate  (cytosol)
   Genes: WP_058519637.1 or WP_058520605.1

54. Deoxycytidine deaminase (DCYTD), EC 3.5.4.5
   Deoxycytidine + H+ + H2O → Deoxyuridine + Ammonium  (cytosol)
   Genes: WP_058521614.1

55. Nucleoside triphosphate pyrophosphorylase (ctp) (NTPP4), EC 3.6.1.8
   CTP + H2O → CMP + H+ + Diphosphate  (cytosol)
   Genes: WP_058521190.1

56. Deoxyadenylate kinase (DADK), EC 2.7.4.3
   ATP + DAMP ⇌ ADP + DADP  (cytosol)
   Genes: WP_058520213.1 or WP_058521975.1

57. Nucleoside-diphosphate kinase (ATP:dADP) (NDPK8), EC 2.7.4.6
   ATP + DADP ⇌ ADP + DATP  (cytosol)
   Genes: WP_058520213.1 or WP_058520400.1

58. DATP amine hydrolysis (spontaneous) (DATPHs)
   DATP + H+ + H2O → DITP + Ammonium  (cytosol)
   Genes: none (spontaneous)

59. Nucleoside triphosphate pyrophosphorylase (ditp) (NTPP10), EC 3.6.1.66
   DITP + H2O → DIMP + H+ + Diphosphate  (cytosol)
   Genes: WP_058521842.1

60. 5'-nucleotidase (dIMP) (NTD12)
   DIMP + H2O → Deoxyinosine + Phosphate  (cytosol)
   Genes: WP_058520605.1

61. Diguanylate cyclase (DGUNC)
   2 GTP → 2 Diphosphate + Cyclic diguanosine monophosphate  (cytosol)
   Genes: WP_058459219.1 or WP_058519577.1 or WP_058520085.1 or WP_058520234.1 or WP_058521408.1 or WP_058521683.1 or WP_058521823.1

62. GTP diphosphohydrolase (GTPH1), EC 3.6.1.5
   GTP + 2 H2O → GMP + 2 H+ + 2 Phosphate  (cytosol)
   Genes: WP_058520079.1

63. GTP amine hydrolysis (spontaneous) (GTPHs)
   GTP + H+ + H2O → Ammonium + XTP  (cytosol)
   Genes: none (spontaneous)

64. Nucleoside triphosphate pyrophosphorylase (xtp) (NTPP11), EC 3.6.1.66
   H2O + XTP → H+ + Diphosphate + Xanthosine 5'-phosphate  (cytosol)
   Genes: WP_058521842.1

65. Linear diguanylate phosphodiesterase (LDGUNPD)
   H2O + 5-Phosphoguanylyl(3->5)guanosine → 2 GMP + H+  (cytosol)

66. Nucleoside-diphosphate kinase (ATP:GDP) (NDPK1), EC 2.7.4.6
   ATP + GDP ⇌ ADP + GTP  (cytosol)
   Genes: WP_058520213.1 or WP_058520400.1

67. Nucleoside-diphosphate kinase (ATP:UDP) (NDPK2), EC 2.7.4.6
   ATP + UDP ⇌ ADP + UTP  (cytosol)
   Genes: WP_058520213.1 or WP_058520400.1

68. Nicotinate-nucleotide adenylyltransferase (NNATr), EC 2.7.7.18
   ATP + H+ + Nicotinate D-ribonucleotide ⇌ Deamino-NAD+ + Diphosphate  (cytosol)
   Genes: WP_058520556.1

69. 5'-nucleotidase (CMP) (NTD4), EC 3.1.3.91
   CMP + H2O → Cytidine + Phosphate  (cytosol)
   Genes: WP_058519637.1 or WP_058520605.1

70. Cytidine deaminase (CYTD), EC 3.5.4.5
   Cytidine + H+ + H2O → Ammonium + Uridine  (cytosol)
   Genes: WP_058521614.1

71. Cytidine kinase (GTP) (CYTDK2), EC 2.7.1.48
   Cytidine + GTP → CMP + GDP + H+  (cytosol)
   Genes: WP_058520694.1 or WP_058521704.1

72. 5'-nucleotidase (dAMP) (NTD6), EC 3.1.3.89
   DAMP + H2O → Deoxyadenosine + Phosphate  (cytosol)
   Genes: WP_058519637.1 or WP_058520605.1

73. Deoxyadenosine deaminase (DADA), EC 3.5.4.4
   Deoxyadenosine + H+ + H2O → Deoxyinosine + Ammonium  (cytosol)
   Genes: WP_058521358.1 or WP_058521401.1

74. 5'-nucleotidase (AMP) (NTD7), EC 3.1.3.5
   AMP + H2O → Adenosine + Phosphate  (cytosol)
   Genes: WP_058519637.1 or WP_058520605.1

75. Adenosine deaminase (ADA), EC 3.5.4.4
   Adenosine + H+ + H2O → Inosine + Ammonium  (cytosol)
   Genes: WP_058521358.1 or WP_058521401.1

76. Adenosine kinase (ADNK1), EC 2.7.1.74
   Adenosine + ATP → ADP + AMP + H+  (cytosol)
   Genes: WP_058520213.1

77. Nucleoside-triphosphatase (GTP) (NTP3), EC 3.6.5.6
   GTP + H2O → GDP + H+ + Phosphate  (cytosol)
   Genes: WP_058520079.1 or WP_058521976.1

78. Nucleoside triphosphate pyrophosphorylase (gtp) (NTPP2), EC 3.6.1.8
   GTP + H2O → GMP + H+ + Diphosphate  (cytosol)
   Genes: WP_058520263.1 or WP_058521190.1

79. Ribonucleoside-diphosphate reductase (ADP) (RNDR1), EC 1.17.4.1
   ADP + Reduced thioredoxin → DADP + H2O + Oxidized thioredoxin  (cytosol)
   Genes: WP_058459007.1 or (WP_058520165.1 and WP_058520166.1)

80. Ribonucleoside-diphosphate reductase (GDP) (RNDR2), EC 1.17.4.1
   GDP + Reduced thioredoxin → DGDP + H2O + Oxidized thioredoxin  (cytosol)
   Genes: WP_058459007.1 or (WP_058520165.1 and WP_058520166.1)

81. Deoxyguanylate kinase (dGMP:ATP) (DGK1), EC 2.7.4.8
   ATP + DGMP ⇌ ADP + DGDP  (cytosol)
   Genes: WP_058521007.1

82. Nucleoside-diphosphate kinase (ATP:dGDP) (NDPK5), EC 2.7.4.6
   ATP + DGDP ⇌ ADP + DGTP  (cytosol)
   Genes: WP_058520213.1 or WP_058520400.1

83. Nucleoside triphosphate pyrophosphorylase (dgtp) (NTPP1), EC 3.6.1.19
   DGTP + H2O → DGMP + H+ + Diphosphate  (cytosol)
   Genes: WP_058520263.1 or WP_058521190.1

84. 5'-nucleotidase (dGMP) (NTD8), EC 3.1.3.89
   DGMP + H2O → Deoxyguanosine + Phosphate  (cytosol)
   Genes: WP_058519637.1 or WP_058520605.1

85. Nucleoside triphosphate tripolyhydrolase (NTPTP1), EC 3.1.5.1
   DGTP + H2O → Deoxyguanosine + Inorganic triphosphate  (cytosol)
   Genes: WP_058521602.1

86. Ribonucleoside-diphosphate reductase (UDP) (RNDR4), EC 1.17.4.1
   Reduced thioredoxin + UDP → DUDP + H2O + Oxidized thioredoxin  (cytosol)
   Genes: WP_058459007.1 or (WP_058520165.1 and WP_058520166.1)